L-histidine degradation into L-glutamate in Leptolinea tardivitalis

Class: Amino-acid degradation. Proteins placed by automatic annotation (unreviewed entries).

Sub-pathway: N-formimidoyl-L-glutamate from L-histidine
Step 2 of 3: urocanate hydratase (EC 4.2.1.49). Genes: hutU (ADM99_16465, A0A0P6XNT8)
  4-imidazolone-5-propanoate = trans-urocanate + H2O [RHEA:13101]
Step 3 of 3: imidazolonepropionase (EC 3.5.2.7). Genes: hutI (ADM99_00370, A0A0P6XRP9)
  4-imidazolone-5-propanoate + H2O = N-formimidoyl-L-glutamate [RHEA:23660]

Not placed at a step:
Other members. Genes: ADM99_10230 (A0A0P6XQP1)
